Pathway: Brassinosteroid biosynthesis - Carya illinoinensis (pecan)
KEGG pathway cill00905
Organism: Carya illinoinensis (pecan) (Eukaryotes > Plants > Eudicots > Walnut family)
The steps and any description are KEGG's general ones. This genome's genes are matched to them by orthology.
Class: Metabolism > Metabolism of terpenoids and polyketides

Brassinosteroids are a group of plant steroid hormones that regulate growth and development. More than fifty naturally occurring brassinosteroids have been identified in a wide range of plant species. The most abundant and widely occurring brassinosteroids are C28 steroids, and among them brassinolide (BL) is the most biologically active. Plants have multiple pathways for biosynthesis of BL, which are derived from the steroid biosynthetic pathway. Two pathways from campestanol to castasterone (CS), C6 oxidation and the late-C6 oxidation pathways, operate in many plants. Another branching pathway, the early-C22 oxidation pathway, was demonstrated using a brassinosteroid-deficient mutant of Arabidopsis thaliana. Recently, a new shortcut pathway from campesterol to 6-deoxotyphasterol was demonstrated by a functional analysis of cytochrome P450 monooxygenases responsible for brassinosteroid biosynthesis. Thus, at least four pathways are involved in the biosynthesis of CS, and CS is further metabolized to BL by lactonization of the B ring.

Castasterone biosynthesis, plants, campesterol => castasterone (module M00371, complete in this genome):
1. Campesterol => 22alpha-Hydroxy-campesterol. Campesterol + Oxygen + [Reduced NADPH---hemoprotein reductase] <=> 22alpha-Hydroxy-campesterol + [Oxidized NADPH---hemoprotein reductase] + H2O (R07445, EC 1.14.14.178). Catalysed by steroid 22S-hydroxylase: 122297006, 122307498; steroid 22S-hydroxylase: 122303891.
2. 22alpha-Hydroxy-campesterol => (22S)-22-Hydroxycampest-4-en-3-one. 22alpha-Hydroxy-campesterol + [Reduced NADPH---hemoprotein reductase] + Oxygen <=> (22S)-22-Hydroxycampest-4-en-3-one + [Oxidized NADPH---hemoprotein reductase] + 2 H2O (R07446, EC 1.14.19.79). Catalysed by 3beta,22alpha-dihydroxysteroid 3-dehydrogenase: 122301489, 122291997.
3. (22S)-22-Hydroxycampest-4-en-3-one => 22alpha-Hydroxy-5alpha-campestan-3-one. (22S)-22-Hydroxycampest-4-en-3-one + NADPH + H+ <=> 22alpha-Hydroxy-5alpha-campestan-3-one + NADP+ (R07447, EC 1.3.1.22). Catalysed by steroid 5-alpha-reductase: 122275433.
4. 22alpha-Hydroxy-5alpha-campestan-3-one => 3-Dehydro-6-deoxoteasterone. 22alpha-Hydroxy-5alpha-campestan-3-one + [Reduced NADPH---hemoprotein reductase] + Oxygen <=> 3-Dehydro-6-deoxoteasterone + [Oxidized NADPH---hemoprotein reductase] + H2O (R07791, EC 1.14.14.147). Catalysed by 3-epi-6-deoxocathasterone 23-monooxygenase: 122317271; 3-epi-6-deoxocathasterone 23-monooxygenase: 122300963, 122281481.
5. 3-Dehydro-6-deoxoteasterone <=> 6-Deoxotyphasterol. Reaction R07473. No gene is listed for this step.
6. 6-Deoxotyphasterol => 6-Deoxocastasterone. 6-Deoxotyphasterol + NADPH + H+ + Oxygen <=> 6-Deoxocastasterone + NADP+ + H2O (R07474, EC 1.14.-.-). Catalysed by typhasterol/6-deoxotyphasterol 2alpha-hydroxylase: 122280681, 122300907.
7. 6-Deoxocastasterone => 6alpha-Hydroxycastasterone. 6-Deoxocastasterone + Oxygen + [Reduced NADPH---hemoprotein reductase] <=> 6alpha-Hydroxycastasterone + H2O + [Oxidized NADPH---hemoprotein reductase] (R07450, EC 1.14.14.179). Catalysed by brassinosteroid 6-oxygenase: 122303021, 122306104.
8. 6alpha-Hydroxycastasterone => Castasterone. 6alpha-Hydroxycastasterone + Oxygen + [Reduced NADPH---hemoprotein reductase] <=> Castasterone + 2 H2O + [Oxidized NADPH---hemoprotein reductase] (R07451, EC 1.14.14.179). Catalysed by brassinosteroid 6-oxygenase: 122303021, 122306104.

Further reactions:
- Campest-4-en-3-one => 5alpha-Campestan-3-one. Campest-4-en-3-one + NADPH + H+ <=> 5alpha-Campestan-3-one + NADP+ (R07429, EC 1.3.1.22). Catalysed by steroid 5-alpha-reductase: 122275433.
- 5alpha-Campestan-3-one => 22alpha-Hydroxy-5alpha-campestan-3-one. 5alpha-Campestan-3-one + Oxygen + [Reduced NADPH---hemoprotein reductase] <=> 22alpha-Hydroxy-5alpha-campestan-3-one + [Oxidized NADPH---hemoprotein reductase] + H2O (R07453, EC 1.14.14.178). Catalysed by steroid 22S-hydroxylase: 122297006, 122307498; steroid 22S-hydroxylase: 122303891.
- 6-Deoxocathasterone => 6-Deoxoteasterone. 6-Deoxocathasterone + Oxygen <=> 6-Deoxoteasterone + H2O (R07448, EC 1.14.-.-). Catalysed by 3-epi-6-deoxocathasterone 23-monooxygenase: 122317271; 3-epi-6-deoxocathasterone 23-monooxygenase: 122300963, 122281481.
- 3-Dehydro-6-deoxoteasterone => 3-Dehydroteasterone. 3-Dehydro-6-deoxoteasterone + 2 Oxygen + 2 [Reduced NADPH---hemoprotein reductase] <=> 3-Dehydroteasterone + 3 H2O + 2 [Oxidized NADPH---hemoprotein reductase] (R07457, EC 1.14.14.179). Catalysed by brassinosteroid 6-oxygenase: 122303021, 122306104.
- Typhasterol => Castasterone. Typhasterol + NADPH + H+ + Oxygen <=> Castasterone + NADP+ + H2O (R07470, EC 1.14.-.-). Catalysed by typhasterol/6-deoxotyphasterol 2alpha-hydroxylase: 122280681, 122300907.
- Brassinolide <=> 26-Hydroxybrassinolide (R09762, EC 1.14.-.-). Catalysed by PHYB activation tagged suppressor 1: 122305098, 122307917.
- Castasterone <=> 26-Hydroxycastasterone (R09761, EC 1.14.-.-). Catalysed by PHYB activation tagged suppressor 1: 122305098, 122307917.
- 6-Deoxoteasterone => Teasterone. 6-Deoxoteasterone + 2 Oxygen + 2 [Reduced NADPH---hemoprotein reductase] <=> Teasterone + 3 H2O + 2 [Oxidized NADPH---hemoprotein reductase] (R07455, EC 1.14.14.179). Catalysed by brassinosteroid 6-oxygenase: 122303021, 122306104.
- 6-Deoxoteasterone <=> 3-Dehydro-6-deoxoteasterone. 6-Deoxoteasterone + [Reduced NADPH---hemoprotein reductase] + Oxygen <=> 3-Dehydro-6-deoxoteasterone + [Oxidized NADPH---hemoprotein reductase] + 2 H2O (R12965, EC 1.14.19.79). Catalysed by 3beta,22alpha-dihydroxysteroid 3-dehydrogenase: 122301489, 122291997.
- 3-epi-6-Deoxocathasterone => 6-Deoxotyphasterol. 3-epi-6-Deoxocathasterone + [Reduced NADPH---hemoprotein reductase] + Oxygen <=> 6-Deoxotyphasterol + [Oxidized NADPH---hemoprotein reductase] + H2O (R07792, EC 1.14.14.147). Catalysed by 3-epi-6-deoxocathasterone 23-monooxygenase: 122317271; 3-epi-6-deoxocathasterone 23-monooxygenase: 122300963, 122281481.
- 6-Deoxotyphasterol => Typhasterol. 6-Deoxotyphasterol + 2 Oxygen + 2 [Reduced NADPH---hemoprotein reductase] <=> Typhasterol + 3 H2O + 2 [Oxidized NADPH---hemoprotein reductase] (R07458, EC 1.14.14.179). Catalysed by brassinosteroid 6-oxygenase: 122303021, 122306104.
- Campestanol => 6-Deoxocathasterone. Campestanol + Oxygen + [Reduced NADPH---hemoprotein reductase] <=> 6-Deoxocathasterone + [Oxidized NADPH---hemoprotein reductase] + H2O (R07454, EC 1.14.14.178). Catalysed by steroid 22S-hydroxylase: 122297006, 122307498; steroid 22S-hydroxylase: 122303891.
- 6-Oxocampestanol => Cathasterone. 6-Oxocampestanol + Oxygen + NADPH <=> Cathasterone + NADP+ + H2O (R07430, EC 1.14.13.-). Catalysed by steroid 22S-hydroxylase: 122297006, 122307498.
- Cathasterone => Teasterone. Cathasterone + Oxygen + Reduced acceptor <=> Teasterone + H2O + Acceptor (R07431, EC 1.14.-.-). Catalysed by 3-epi-6-deoxocathasterone 23-monooxygenase: 122317271; 3-epi-6-deoxocathasterone 23-monooxygenase: 122300963, 122281481.
- Campest-4-en-3-one => (22S)-22-Hydroxycampest-4-en-3-one. Campest-4-en-3-one + Oxygen + [Reduced NADPH---hemoprotein reductase] <=> (22S)-22-Hydroxycampest-4-en-3-one + [Oxidized NADPH---hemoprotein reductase] + H2O (R07452, EC 1.14.14.178). Catalysed by steroid 22S-hydroxylase: 122297006, 122307498; steroid 22S-hydroxylase: 122303891.
- (22S)-22-Hydroxycampest-4-en-3-one => (22R,23R)-22,23-Dihydroxy-campest-4-en-3-one. (22S)-22-Hydroxycampest-4-en-3-one + [Reduced NADPH---hemoprotein reductase] + Oxygen <=> (22R,23R)-22,23-Dihydroxy-campest-4-en-3-one + [Oxidized NADPH---hemoprotein reductase] + H2O (R07787, EC 1.14.14.147). Catalysed by 3-epi-6-deoxocathasterone 23-monooxygenase: 122317271; 3-epi-6-deoxocathasterone 23-monooxygenase: 122300963, 122281481.
- 22alpha-Hydroxy-campesterol => (22R,23R)-22,23-Dihydroxycampesterol. 22alpha-Hydroxy-campesterol + [Reduced NADPH---hemoprotein reductase] + Oxygen <=> (22R,23R)-22,23-Dihydroxycampesterol + [Oxidized NADPH---hemoprotein reductase] + H2O (R07786, EC 1.14.14.147). Catalysed by 3-epi-6-deoxocathasterone 23-monooxygenase: 122317271; 3-epi-6-deoxocathasterone 23-monooxygenase: 122300963, 122281481.

Modules complete in this genome:
- Castasterone biosynthesis, plants, campesterol => castasterone (M00371)
